Alternate Carbon Metabolism in Sinorhizobium americanum
Subsystem of KBase model GCF_001889105.1, a genome-scale metabolic model of Sinorhizobium americanum. It holds 5 reactions and 8 genes.
The model file names no subsystems; reactions are grouped by the subsystem or pathway that their identifiers have in BiGG, VMH, KEGG or MetaCyc, so a group may be only a fragment of its pathway.

1. Lactose galactohydrolase, EC 3.2.1.108, 3.2.1.23
   H2O + LACT ⇌ D-Glucose + Galactose  (cytosol)
   Genes: SAMCFNEI73_RS31030

2. Acetyl-CoA:maltose O-acetyltransferase, EC 2.3.1.79
   Acetyl-CoA + Maltose → CoA + Acetyl-maltose  (cytosol)
   Genes: SAMCFNEI73_RS01190

3. Glycolate oxidase
   Glycolate + Ubiquinone-8 ⇌ Glyoxalate + Ubiquinol-8  (cytosol)
   Genes: SAMCFNEI73_RS29235 and SAMCFNEI73_RS29230 and SAMCFNEI73_RS03905 and SAMCFNEI73_RS03890 and SAMCFNEI73_RS03895 and SAMCFNEI73_RS29240

4. Glycolate oxidase
   Glycolate + Menaquinone 8 → Glyoxalate + Menaquinol 8  (cytosol)
   Genes: SAMCFNEI73_RS29235 and SAMCFNEI73_RS29230 and SAMCFNEI73_RS03905 and SAMCFNEI73_RS03890 and SAMCFNEI73_RS03895 and SAMCFNEI73_RS29240

5. Glycolate oxidase
   Glycolate + 2-Demethylmenaquinone 8 → Glyoxalate + 2-Demethylmenaquinol 8  (cytosol)
   Genes: SAMCFNEI73_RS29235 and SAMCFNEI73_RS29230 and SAMCFNEI73_RS03905 and SAMCFNEI73_RS03890 and SAMCFNEI73_RS03895 and SAMCFNEI73_RS29240

Genes: SAMCFNEI73_RS31030, SAMCFNEI73_RS01190, SAMCFNEI73_RS29235, SAMCFNEI73_RS29230, SAMCFNEI73_RS03905, SAMCFNEI73_RS03890, SAMCFNEI73_RS03895, SAMCFNEI73_RS29240